Organism: Setaria viridis
Source: MapMan bin assignment (PLAZA 5.0)

Genes assigned to this bin (1):
- LOC117853091 (protein NRT1/ PTR FAMILY 3.1)

MapMan bin: Phytohormone action > gibberellin > transport > multi-functional transporter (NPF3.1)
Identifier: 11.6.4.1
Parent bin: Phytohormone action > gibberellin > transport
